Pathway: Cationic antimicrobial peptide (CAMP) resistance - Cedecea lapagei
KEGG pathway clap01503
Organism: Cedecea lapagei (Prokaryotes > Bacteria > Enterobacteria > Cedecea)
The steps and any description are KEGG's general ones. This genome's genes are matched to them by orthology.
Class: Human Diseases > Drug resistance: antimicrobial

Cationic antimicrobial peptides (CAMPs) play an important role in host defense against microbial infection and are key components of the innate immune response. These are found among all classes of life ranging from prokaryotes to humans. In addition to the natural peptides, thousands of synthetic variants have been produced. CAMPs weaken the integrity of the bacterial inner and outer membranes and subsequently kill bacterial cells. On the other hand, bacteria have developed a number of mechanisms against CAMPs. These resistance mechanisms include decreased affinity to CAMPs by substitution of anionic cell surface constituents with cationic molecules; biosynthesis and crosslinking of cell envelope components; external trapping mechanisms that bind or neutralize the CAMPs by direct secretion of proteins, or the release of CAMPs binding molecules from the host cell surface; membrane efflux pumps; and production of peptidases.

## Interactions and regulation (reference wiring, genes placed by orthology)
* C18G peptide activates phoQ.
* phoQ activates phoP.
* phoP induces expression of pagP, arnB_3, arnC, arnA, arnD, arnT, arnE and arnF.
* basS activates basR_1.
* basR_1 induces expression of arnB_3, arnC, arnA, arnD, arnT, arnE, arnF and eptA.
* hbpA binds sapB.
* gsiA_5 binds sapB.
* gsiA_6 binds sapC_1.
* nlpE activates cpxA_2.
* cpxA_2 activates walR.
* walR induces expression of amiC_1/amiA/amiB, ybiS group (ybiS, erfK, ynhG, ycfS), degP_1/degP_2, dsbA, ppiA and marA_2.
* marA_2 induces expression of acrA, acrB_1 and tolC.
* acrA binds acrB_1.
* The complex of acrA + acrB_1 binds tolC.
* lpxA_2 activates KDO2-lipid A.
* NCTC11466_03648 [dltD] binds dltB.
* NCTC11466_03652 [dltC] binds D-Alanine.

## Genes
* phoQ (NCTC11466_02756): Virulence sensor histidine kinase PhoQ [K07637; EC 2.7.13.3]
* phoP (NCTC11466_02755): Transcriptional regulatory protein phoP [K07660]
* eptB (NCTC11466_04705): Phosphoethanolamine transferase eptB [K12975; EC 2.7.8.42]
* pagP (NCTC11466_03319): Lipid [K12973; EC 2.3.1.251]
* arnB_3 (NCTC11466_02468): UDP-4-amino-4-deoxy-L-arabinose--oxoglutarate aminotransferase [K07806; EC 2.6.1.87]
* arnC (NCTC11466_02467): Undecaprenyl-phosphate 4-deoxy-4-formamido-L-arabinose transferase [K10012; EC 2.4.2.53]
* arnA (NCTC11466_02466): Polymyxin resistance protein PmrI [K10011; EC 2.1.2.13, 1.1.1.305]
* arnD (NCTC11466_02465): Probable 4-deoxy-4-formamido-L-arabinose-phosphoundecaprenol deformylase ArnD [K13014; EC 3.5.1.-]
* arnT (NCTC11466_02464): Undecaprenyl phosphate-alpha-4-amino-4-deoxy-L-arabinose arabinosyl transferase [K07264; EC 2.4.2.43]
* arnE (NCTC11466_02463): Undecaprenyl phosphate-aminoarabinose flippase subunit ArnE [K12962]
* arnF (NCTC11466_02462): Undecaprenyl phosphate-aminoarabinose flippase subunit ArnF [K12963]
* basS (NCTC11466_00351): Sensor protein BasS [K07643; EC 2.7.13.3]
* basR_1 (NCTC11466_00352): Transcriptional regulatory protein BasR [K07771]
* eptA (NCTC11466_02584): Phosphoethanolamine transferase eptA [K03760; EC 2.7.8.43]
* hbpA (NCTC11466_01876): Hemin-binding lipoprotein [K19226]
* sapB (NCTC11466_01877): Peptide transport system permease protein sapB [K19227]
* sapC_1 (NCTC11466_01878): Peptide transport system permease protein sapC [K19228]
* gsiA_5 (NCTC11466_01880): Glutathione import ATP-binding protein GsiA [K19229]
* gsiA_6 (NCTC11466_01881): Glutathione import ATP-binding protein GsiA [K19230]
* nlpE (NCTC11466_03733): Copper homeostasis protein CutF [K06079]
* cpxA_2 (NCTC11466_04513): Sensor protein CpxA [K07640; EC 2.7.13.3]
* walR (NCTC11466_04512): Transcriptional regulatory protein walR [K07662]
* amiC_1 (NCTC11466_00693): N-acetylmuramoyl-L-alanine amidase AmiC precursor [K01448; EC 3.5.1.28]
* amiA (NCTC11466_01162): N-acetylmuramoyl-L-alanine amidase AmiA precursor [K01448; EC 3.5.1.28]
* amiB (NCTC11466_04096): N-acetylmuramoyl-L-alanine amidase AmiB precursor [K01448; EC 3.5.1.28]
* ybiS (NCTC11466_01417): Probable L,D-transpeptidase YbiS precursor [K19236]
* erfK (NCTC11466_01564): Probable L,D-transpeptidase ErfK/SrfK precursor [K19236]
* ynhG (NCTC11466_02609): Probable L,D-transpeptidase YnhG precursor [K19236]
* ycfS (NCTC11466_02776): Probable L,D-transpeptidase YcfS precursor [K19236]
* degP_1 (NCTC11466_03765): Periplasmic serine endoprotease DegP precursor [K04771; EC 3.4.21.107]
* degP_2 (NCTC11466_03766): Periplasmic serine endoprotease DegP precursor [K04771; EC 3.4.21.107]
* dsbA (NCTC11466_04603): Thiol:disulfide interchange protein DsbA precursor [K03673; EC 1.8.4.15]
* ppiA (NCTC11466_00197): Peptidyl-prolyl cis-trans isomerase [K03767; EC 5.2.1.8]
* marA_2 (NCTC11466_02316): Multiple antibiotic resistance protein marA [K13632]
* acrA (NCTC11466_01057): Acriflavine resistance protein [K03585]
* acrB_1 (NCTC11466_01056): Acriflavine resistance protein [K18138]
* tolC (NCTC11466_00514): Outer membrane protein tolC precursor [K12340]
* lpxA_2 (NCTC11466_03746): Acyl-[acyl-carrier-protein]--UDP-N-acetylglucosamine O-acyltransferase [K00677; EC 2.3.1.129]
* dltA (NCTC11466_03651): D-alanine--poly(phosphoribitol) ligase subunit 1 [K03367; EC 6.1.1.13]
* dltB (NCTC11466_03650): D-alanyl-lipoteichoic acid biosynthesis protein DltB [K03739]
* NCTC11466_03652: Phosphopantetheine attachment site [K14188; EC 6.1.1.13]
* NCTC11466_03648: D-alanyl-lipoteichoic acid biosynthesis protein DltD [K03740]
